MapMan bin: Multi-process regulation > SnRK1-kinase regulatory system > SnRK1 protein kinase complex > regulatory subunit beta
Species: Beta vulgaris
Database: MapMan bin assignment (PLAZA 5.0)
Identifier: 27.3.1.2
Parent bin: Multi-process regulation > SnRK1-kinase regulatory system > SnRK1 protein kinase complex

Genes assigned to this bin (3):
- EL10Ac9g22567
- EL10Ac8g20258
- EL10Ac9g22373
